Oxidoreductases: acting on a sulfur group of donors (EC 1.8) in the metabolic network rhea_MYCMM of Mycobacterium marinum (strain ATCC BAA-535 / M)

- peptide-methionine (S)-S-oxide reductase: [thioredoxin]-dithiol + L-methionyl-(S)-S-oxide-[protein] <=> [thioredoxin]-disulfide + L-methionyl-[protein] + H2O [generic compartment 1]. Genes: MMAR_0347. EC 1.8.4.11
- peptide-methionine (S)-S-oxide reductase: [thioredoxin]-dithiol + L-methionine (S)-S-oxide <=> [thioredoxin]-disulfide + L-methionine + H2O [generic compartment 1]. Genes: MMAR_0347. EC 1.8.4.11
